D-ribose degradation in Cohnella nanjingensis

Class: Carbohydrate metabolism. Proteins placed by automatic annotation (unreviewed entries).

Sub-pathway: D-ribose 5-phosphate from beta-D-ribopyranose
Step 2 of 2: ribokinase (EC 2.7.1.15). Genes: rbsK (H7C19_04965, A0A7X0RPA8), rbsK (H7C19_17745, A0A7X0RRW6)
  D-ribose + ATP = D-ribose 5-phosphate + ADP + H(+) [RHEA:13697]
